L-isoleucine biosynthesis in Actinomadura montaniterrae

Class: Amino-acid biosynthesis. Proteins placed by automatic annotation (unreviewed entries).

Sub-pathway: 2-oxobutanoate from pyruvate
Step 1 of 3: (R)-citramalate synthase (EC 2.3.3.21). Genes: F9B16_37825 (A0A6L3VHF5)
  pyruvate + acetyl-CoA + H2O = (3R)-citramalate + CoA + H(+) [RHEA:19045]

Sub-pathway: L-isoleucine from 2-oxobutanoate
Step 1 of 4: acetolactate synthase (EC 2.2.1.6). Genes: F9B16_29220 (A0A6L3VLK3), ilvN (F9B16_29215, A0A6L3VVH0)
  2 pyruvate + H(+) = (2S)-2-acetolactate + CO2 [RHEA:25249]
Step 2 of 4: ketol-acid reductoisomerase (NADP(+)) (EC 1.1.1.86); ketol-acid reductoisomerase [NAD(P)(+)] (EC 1.1.1.383). Genes: ilvC (F9B16_29210, A0A6L3VUK0)
  (2R)-2,3-dihydroxy-3-methylbutanoate + NADP(+) = (2S)-2-acetolactate + NADPH + H(+) [RHEA:22068]
  (2R,3R)-2,3-dihydroxy-3-methylpentanoate + NADP(+) = (S)-2-ethyl-2-hydroxy-3-oxobutanoate + NADPH + H(+) [RHEA:13493]
Step 3 of 4: dihydroxy-acid dehydratase (EC 4.2.1.9). Genes: ilvD (F9B16_19000, A0A6L3VSC5)
  (2R)-2,3-dihydroxy-3-methylbutanoate = 3-methyl-2-oxobutanoate + H2O [RHEA:24809]
  (2R,3R)-2,3-dihydroxy-3-methylpentanoate = (S)-3-methyl-2-oxopentanoate + H2O [RHEA:27694]
Step 4 of 4: branched-chain-amino-acid transaminase (EC 2.6.1.42). Genes: ilvE (F9B16_00805, A0A6L3WBL0)
  L-isoleucine + 2-oxoglutarate = (S)-3-methyl-2-oxopentanoate + L-glutamate [RHEA:24801]
  L-valine + 2-oxoglutarate = 3-methyl-2-oxobutanoate + L-glutamate [RHEA:24813]
  L-leucine + 2-oxoglutarate = 4-methyl-2-oxopentanoate + L-glutamate [RHEA:18321]
Step 4 of 4: branched-chain-amino-acid transaminase (EC 2.6.1.42). Genes: F9B16_37840 (A0A6L3VLV7)
  L-valine + 2-oxoglutarate = 3-methyl-2-oxobutanoate + L-glutamate [RHEA:24813]
  L-isoleucine + 2-oxoglutarate = (S)-3-methyl-2-oxopentanoate + L-glutamate [RHEA:24801]
  L-leucine + 2-oxoglutarate = 4-methyl-2-oxopentanoate + L-glutamate [RHEA:18321]
